Organism: Epicoccum nigrum. Proteins placed by automatic annotation (unreviewed entries).

Sub-pathway: L-alpha-aminoadipate from 2-oxoglutarate
Step 1 of 5: homocitrate synthase (EC 2.3.3.14). Genes: B5807_09306 (A0A1Y2LMY8)
  acetyl-CoA + 2-oxoglutarate + H2O = (2R)-homocitrate + CoA + H(+) [RHEA:12929]
Step 3 of 5: homoaconitate hydratase (EC 4.2.1.36). Genes: B5807_06589 (A0A1Y2LV77)
  (2R,3S)-homoisocitrate = cis-homoaconitate + H2O [RHEA:15485]

Sub-pathway: L-lysine from L-alpha-aminoadipate (fungal route)
Step 1 of 3: L-aminoadipate-semialdehyde dehydrogenase (EC 1.2.1.31); L-2-aminoadipate reductase (EC 1.2.1.95). Genes: B5807_05042 (A0A1Y2M2S3)
  (S)-2-amino-6-oxohexanoate + NAD(+) + H2O = L-2-aminoadipate + NADH + 2 H(+) [RHEA:12308]
  (S)-2-amino-6-oxohexanoate + AMP + diphosphate + NADP(+) = L-2-aminoadipate + NADPH + ATP + H(+) [RHEA:46936]
  (S)-2-amino-6-oxohexanoate + NADP(+) + H2O = L-2-aminoadipate + NADPH + 2 H(+) [RHEA:12304]
Step 3 of 3: saccharopine dehydrogenase (NAD(+), L-lysine-forming) (EC 1.5.1.7). Genes: B5807_02594 (A0A1Y2MA06)
  L-saccharopine + NAD(+) + H2O = L-lysine + 2-oxoglutarate + NADH + H(+) [RHEA:12440]

Pathway: L-lysine biosynthesis via AAA pathway (amino-acid biosynthesis) in Epicoccum nigrum.
